Lipopolysaccharide biosynthesis in Ditibartonella apihabitans

Class: Bacterial outer membrane biogenesis. Proteins placed by automatic annotation (unreviewed entries).

Member: 3-deoxy-8-phosphooctulonate synthase (EC 2.5.1.55). Genes: kdsA (BBC0178_009140, A0A1U9MAS3)
  D-arabinose 5-phosphate + phosphoenolpyruvate + H2O = 3-deoxy-alpha-D-manno-2-octulosonate-8-phosphate + phosphate [RHEA:14053]
